EMBL GEMs Bacillus vireti DSM 15602: Carbohydrates and related molecules
Organism: Bacillus vireti DSM 15602
13 reactions and 15 genes.
The model file names no subsystems; reactions are grouped by the subsystem or pathway that their identifiers have in BiGG, VMH, KEGG or MetaCyc, so a group may be only a fragment of its pathway.

1. Aldehyde dehydrogenase  propanal  NAD
   H2O + Nicotinamide adenine dinucleotide + Propanal → 2 H+ + Nicotinamide adenine dinucleotide - reduced + Propionate (n-C3:0)  (cytosol)
   Genes: WP_024030884.1

2. Aldehyde dehydrogenase  aminoacetaldehyde  NAD
   H2O + Nicotinamide adenine dinucleotide + Aminoacetaldehyde → Glycine + H+ + Nicotinamide adenine dinucleotide - reduced  (cytosol)
   Genes: WP_024030884.1

3. Aldehyde dehydrogenase  hexanal  NAD, EC 1.2.1.3, 1.2.1.36, 1.2.1.48
   H2O + Nicotinamide adenine dinucleotide + Hexanal → 2 H+ + Hexanoate (n-C6:0) + Nicotinamide adenine dinucleotide - reduced  (cytosol)
   Genes: WP_024030884.1

4. FORAMD, EC 3.5.1.49
   H2O + Formamide → Formate + Ammonium  (cytosol)

5. Glyoxalate carboligase, EC 4.1.1.47
   2 Glyoxylate + H+ → CO2 + 2 Hydroxy 3 oxopropanoate  (cytosol)

6. 2 hydroxy 3 oxopropionate reductase  NAD, EC 1.1.1, 1.1.1.60
   (R)-Glycerate + Nicotinamide adenine dinucleotide ⇌ H+ + Nicotinamide adenine dinucleotide - reduced + 2 Hydroxy 3 oxopropanoate  (cytosol)
   Genes: WP_024029043.1

7. Gluconokinase, EC 2.7.1.12
   ATP + D Gluconate → 6-Phospho-D-gluconate + ADP + H+  (cytosol)
   Genes: WP_047771584.1

8. Inositol catabolic reactions  lumped
   ATP + 2-Inosose → ADP + Dihydroxyacetone phosphate + 2 H+ + Malonate semialdehyde  (cytosol)
   Genes: WP_024027190.1 and WP_024027191.1 and WP_024027192.1 and WP_024027196.1 and WP_034723380.1

9. Methyl cis aconitase
   2-Methylcitrate ⇌ Methylisocitrate  (cytosol)
   Genes: WP_024027871.1

10. Maltodextrin glucosidase  dextrin
   2 H2O + Dextrin → 2 D-Glucose  (cytosol)
   Genes: WP_024026331.1

11. B phosphoglucomutase, EC 5.4.2.6
   Beta D glucose 6 phosphate ⇌ Beta D Glucose 1 phosphate  (cytosol)
   Genes: WP_024026973.1

12. Salicin 6 phosphate glucohydrolase, EC 3.2.1.86
   H2O + Salicin 6-phosphate → D-Glucose 6-phosphate + 2 Hydroxymethyl phenol  (cytosol)
   Genes: WP_024028230.1

13. Succinate dehydrogenase
   Flavin adenine dinucleotide reduced [cytosol] + 2 H+ [extracellular space] + Menaquinone 7 [cytosol] → Flavin adenine dinucleotide oxidized [cytosol] + 2 H+ [cytosol] + Menaquinol 7 [cytosol]
   Genes: WP_024029217.1 and WP_024029218.1 and WP_024029219.1